# Amino sugar and nucleotide sugar metabolism - Paraburkholderia largidicola
KEGG pathway plad00520
Organism: Paraburkholderia largidicola (Prokaryotes > Bacteria > Betaproteobacteria > Paraburkholderia)
The steps and any description are KEGG's general ones. This genome's genes are matched to them by orthology.
Only part of this genome's gene assignments is listed here.
Class: Metabolism > Glycan biosynthesis and metabolism

[UDP-MurNAc biosynthesis, Fru-6P => UDP-MurNAc (module M00995, complete in this genome)]
1) D-Fructose 6-phosphate => D-Glucosamine 6-phosphate. Reaction R00768.
2) D-Glucosamine 6-phosphate <=> alpha-D-Glucosamine 1-phosphate. alpha-D-Glucosamine 1-phosphate <=> D-Glucosamine 6-phosphate (R02060, EC 5.4.2.10). Catalysed by phosphoglucosamine mutase: glmM (PPGU16_09550).
3) alpha-D-Glucosamine 1-phosphate => N-Acetyl-alpha-D-glucosamine 1-phosphate. Acetyl-CoA + alpha-D-Glucosamine 1-phosphate <=> CoA + N-Acetyl-alpha-D-glucosamine 1-phosphate (R05332, EC 2.3.1.157). Catalysed by bifunctional UDP-N-acetylglucosamine pyrophosphorylase / glucosamine-1-phosphate N-acetyltransferase: glmU (PPGU16_30540).
4) N-Acetyl-alpha-D-glucosamine 1-phosphate => UDP-N-acetyl-alpha-D-glucosamine. UTP + N-Acetyl-alpha-D-glucosamine 1-phosphate <=> Diphosphate + UDP-N-acetyl-alpha-D-glucosamine (R00416, EC 2.7.7.23). Catalysed by bifunctional UDP-N-acetylglucosamine pyrophosphorylase / glucosamine-1-phosphate N-acetyltransferase: glmU.
5) UDP-N-acetyl-alpha-D-glucosamine => UDP-N-acetyl-3-(1-carboxyvinyl)-D-glucosamine. Phosphoenolpyruvate + UDP-N-acetyl-alpha-D-glucosamine <=> UDP-N-acetyl-3-(1-carboxyvinyl)-D-glucosamine + Orthophosphate (R00660, EC 2.5.1.7). Catalysed by UDP-N-acetylglucosamine 1-carboxyvinyltransferase: murA (PPGU16_29110).
6) UDP-N-acetyl-3-(1-carboxyvinyl)-D-glucosamine => UDP-N-acetylmuramate. UDP-N-acetylmuramate + NAD+ <=> UDP-N-acetyl-3-(1-carboxyvinyl)-D-glucosamine + NADH + H+ (R03191, EC 1.3.1.98). Catalysed by UDP-N-acetylmuramate dehydrogenase: murB (PPGU16_05640). Alternatively: UDP-N-acetylmuramate + NADP+ <=> UDP-N-acetyl-3-(1-carboxyvinyl)-D-glucosamine + NADPH + H+ (R03192, EC 1.3.1.98). Catalysed by UDP-N-acetylmuramate dehydrogenase: murB.

[UDP-Glc biosynthesis, Glc => UDP-Glc (module M00549, complete in this genome)]
1) alpha-D-Glucose => alpha-D-Glucose 6-phosphate. ATP + alpha-D-Glucose <=> ADP + alpha-D-Glucose 6-phosphate (R01786, EC 2.7.1.2). Catalysed by glucokinase: glk (PPGU16_06860).
2) alpha-D-Glucose 6-phosphate <=> D-Glucose 1-phosphate. D-Glucose 1-phosphate <=> alpha-D-Glucose 6-phosphate (R00959, EC 5.4.2.2). Catalysed by phosphomannomutase / phosphoglucomutase: pgm (PPGU16_24640).
3) D-Glucose 1-phosphate <=> UDP-glucose. UTP + D-Glucose 1-phosphate <=> Diphosphate + UDP-glucose (R00289, EC 2.7.7.9). Catalysed by UTP--glucose-1-phosphate uridylyltransferase: galU (PPGU16_10090), gtaB (PPGU16_15160), galU-1 (PPGU16_26200).

[Further reactions]
1,6-Anhydro-N-acetyl-beta-muramate => N-Acetylmuramic acid 6-phosphate. ATP + 1,6-Anhydro-N-acetyl-beta-muramate + H2O <=> ADP + N-Acetylmuramic acid 6-phosphate (R12755, EC 2.7.1.170). Catalysed by anhydro-N-acetylmuramic acid kinase: anmK (PPGU16_27050).
UDP-glucose => UDP-glucuronate. UDP-glucose + H2O + 2 NAD+ <=> UDP-glucuronate + 2 NADH + 2 H+ (R00286, EC 1.1.1.22). Catalysed by UDPglucose 6-dehydrogenase: udg (PPGU16_08210), udg2 (PPGU16_15350).
D-Mannose 6-phosphate <=> D-Mannose 1-phosphate (R01818, EC 5.4.2.8). Catalysed by phosphomannomutase / phosphoglucomutase: pgm.
N-Acetyl-D-glucosamine => N-Acetyl-D-glucosamine 6-phosphate. Protein N(pi)-phospho-L-histidine + N-Acetyl-D-glucosamine <=> Protein histidine + N-Acetyl-D-glucosamine 6-phosphate (R05199, EC 2.7.1.193). Catalysed by N-acetylglucosamine PTS system EIICBA or EIICB component: nagE (PPGU16_03290).
Chitobiose => N-Acetyl-D-glucosamine. Chitobiose + H2O <=> 2 N-Acetyl-D-glucosamine (R00022, EC 3.2.1.52). Catalysed by beta-N-acetylhexosaminidase: nagZ (PPGU16_09210).
alpha-D-Glucose 6-phosphate <=> beta-D-Fructose 6-phosphate (R02740, EC 5.3.1.9). Catalysed by glucose-6-phosphate isomerase: pgi (PPGU16_15760).
alpha-D-Glucose 6-phosphate <=> D-Fructose 6-phosphate (R13199, EC 5.3.1.9). Catalysed by glucose-6-phosphate isomerase: pgi.
D-Glucose 1-phosphate <=> ADP-glucose. ATP + D-Glucose 1-phosphate <=> Diphosphate + ADP-glucose (R00948, EC 2.7.7.27). Catalysed by glucose-1-phosphate adenylyltransferase: glgC-2 (PPGU16_20130).
D-Glucose 1-phosphate <=> CDP-glucose. CTP + D-Glucose 1-phosphate <=> Diphosphate + CDP-glucose (R00956, EC 2.7.7.33). Catalysed by glucose-1-phosphate cytidylyltransferase: ddhA (PPGU16_31990).
D-Glucose 1-phosphate => dTDP-glucose. dTTP + D-Glucose 1-phosphate <=> Diphosphate + dTDP-glucose (R02328, EC 2.7.7.24). Catalysed by glucose-1-phosphate thymidylyltransferase: rmlA_1 (PPGU16_24920), rmlA_2 (PPGU16_59550).

[Modules complete in this genome]
UDP-Glc biosynthesis, Glc => UDP-Glc (M00549)
UDP-GlcNAc biosynthesis, prokaryotes, Fru-6P => UDP-GlcNAc (M00909)
UDP-MurNAc biosynthesis, Fru-6P => UDP-MurNAc (M00995)
UDP-MurNAc biosynthesis, anhMurNAc => UDP-MurNAc (M00996)
GDP-Man biosynthesis, Fru-6P => GDP-Man (M01000)
